Thiamine metabolism in Succinatimonas hippei YIT 12066
Subsystem of AGORA2 Succinatimonas hippei YIT 12066, a genome-scale metabolic model of Succinatimonas hippei YIT 12066, version 2.01. It holds 12 reactions and 13 genes.

- 5-amino-1-(5-phospho-D-ribosyl)imidazole + H2O -> 4-Amino-5-hydroxymethyl-2-methylpyrimidine + glycolaldehyde + 0.5 O2 + phosphate in the cytosol. 4-amino-5-hydroxymethyl-2-methylpyrimidine synthetase, encoded by 762983.3.peg.1739.
- 4-Amino-5-hydroxymethyl-2-methylpyrimidine + ATP -> 4-Amino-2-methyl-5-phosphomethylpyrimidine + ADP + H+ in the cytosol. hydroxymethylpyrimidine kinase (ATP) (EC 2.7.1.49), encoded by 762983.3.peg.1738.
- 4-Amino-2-methyl-5-phosphomethylpyrimidine + ATP -> 2-Methyl-4-amino-5-hydroxymethylpyrimidine diphosphate + ADP in the cytosol. phosphomethylpyrimidine kinase (EC 2.7.4.7), encoded by 762983.3.1738_5_18.peg.
- 2-Methyl-4-amino-5-hydroxymethylpyrimidine diphosphate + 4-Methyl-5-(2-phosphoethyl)-thiazole + H+ -> Diphosphate + Thiamin monophosphate in the cytosol. thiamine-phosphate diphosphorylase (EC 2.5.1.3), encoded by 762983.3.peg.1738.
- ATP + Thiamin monophosphate -> ADP + Thiamine diphosphate in the cytosol. thiamine-phosphate kinase (EC 2.7.4.16), encoded by 762983.3.peg.1313.
- 2-Methyl-4-amino-5-hydroxymethylpyrimidine diphosphate + 4-Methyl-5-[2-(phosphonooxy)ethyl]-1,3-thiazole-2-carboxylate + 2 H+ <-> CO2 + Diphosphate + Thiamin monophosphate in the cytosol. Thiamine-phosphate diphosphorylase, encoded by 762983.3.1738_5_18.peg.
- 5-amino-1-(5-phospho-D-ribosyl)imidazole + H2O + NAD+ -> 4-Amino-2-methyl-5-phosphomethylpyrimidine + 2 Formate + 3 H+ + NADH in the cytosol. 4-amino-2-methyl-5-phosphomethylpyrimidine synthetase, encoded by 762983.3.peg.1739.
- 5-amino-1-(5-phospho-D-ribosyl)imidazole + S-Adenosyl-L-methionine -> 4-Amino-2-methyl-5-phosphomethylpyrimidine + carbon monoxide + 5-Deoxyadenosine + Formate + 2 H+ + L-methionine in the cytosol. 4-amino-2-methyl-5-phosphomethylpyrimidine synthetase, encoded by 762983.3.1739_16.peg.
- 4-Methyl-5-(2-hydroxyethyl)-thiazole + ATP -> 4-Methyl-5-(2-phosphoethyl)-thiazole + ADP + H+ in the cytosol. hydroxyethylthiazole kinase (EC 2.7.1.50), encoded by 762983.3.peg.367.
- Adenylyl-[ThiS protein] + S-sulfanylcysteine-[IscS protein] + NADPH <-> AMP + HS-[IscS protein] + NADP+ + Thiocarboxy-[ThiS protein] in the cytosol. tRNA uracil 4-sulfurtransferase, encoded by 762983.3.1378_20.peg.
- 1-deoxy-D-xylulose 5-phosphate + Iminoglycine + Thiocarboxy-[ThiS protein] <-> 2-[(2R,5Z)-2-Carboxy-4-methylthiazol-5(2H)-ylidene]ethyl phosphate + 2 H2O + H+ + [ThiS protein] in the cytosol. Thiazole synthase, encoded by 762983.3.1735.peg.
- ATP + L-cysteine + 1-deoxy-D-xylulose 5-phosphate + L-tyrosine -> 4-Hydroxy-benzyl alcohol + 4-Methyl-5-(2-phosphoethyl)-thiazole + L-alanine + AMP + CO2 + H2O + H+ + Diphosphate in the cytosol. thiazole phosphate synthesis, encoded by (762983.3.peg.1009 and 762983.3.peg.1378 and 762983.3.peg.1734 and 762983.3.peg.1735) or (762983.3.peg.1378 and 762983.3.peg.1734 and 762983.3.peg.1735 and 762983.3.peg.686).